Gut microbiome atlas model msp_1228: Nicotinate and nicotinamide metabolism
Organism: unclassified Clostridiales 1 (metagenomic species pangenome msp_1228)
10 reactions.
The model file names no subsystems; reactions are grouped by the subsystem or pathway that their identifiers have in BiGG, VMH, KEGG or MetaCyc, so a group may be only a fragment of its pathway.

1. ATP:NAD+ 2'-phosphotransferase, EC 2.7.1.23
   ATP + NAD => NADP + ADP  (cytosol)

2. ATP:nicotinamide-nucleotide adenylyltransferase, EC 2.7.7.1, 2.7.7.18
   ATP + Nicotinamide ribonucleotide <=> NAD + PPi  (cytosol)

3. Nicotinamide-D-ribonucleotide amidohydrolase, EC 3.5.1.42
   H2O + Nicotinamide ribonucleotide => NH3 + Nicotinate ribonucleotide  (cytosol)

4. Nicotinate D-ribonucleotide:pyrophosphate phosphoribosyltransferase, EC 2.4.2.11
   PPi + Nicotinate ribonucleotide <=> H+ + PRPP + Niacin  (cytosol)

5. Nicotinate D-ribonucleoside:orthophosphate ribosyltransferase, EC 2.4.2.1
   Phosphate + Nicotinate D-ribonucleoside <=> Niacin + Ribose 1-phosphate  (cytosol)

6. N-Ribosylnicotinamide:orthophosphate ribosyltransferase, EC 2.4.2.1
   Phosphate + N-Ribosylnicotinamide <=> Nicotinamide + Ribose 1-phosphate  (cytosol)

7. ATP:nicotinamide-nucleotide adenylyltransferase, EC 2.7.7.1, 2.7.7.18
   ATP + Nicotinate ribonucleotide <=> PPi + Deamido-NAD  (cytosol)

8. Deamino-NAD+:ammonia ligase (AMP-forming), EC 6.3.1.5
   ATP + NH3 + Deamido-NAD => NAD + PPi + AMP  (cytosol)

9. Nicotinate D-ribonucleotide phosphohydrolase, EC 3.1.3.5
   H2O + Nicotinate ribonucleotide => Phosphate + H+ + Nicotinate D-ribonucleoside  (cytosol)

10. Nicotinamide ribonucleotide phosphohydrolase, EC 3.1.3.5
   H2O + Nicotinamide ribonucleotide => Phosphate + H+ + N-Ribosylnicotinamide  (cytosol)